Zosma101g00340 targets
Zostera marina, PlantRegMap

Method: promoter scan with the factor's binding motif, no further support

Genes with the motif in their promoter (371):
Zosma103g00130, Zosma103g00410, Zosma103g00420, Zosma104g00310, Zosma104g00360, Zosma106g00290, Zosma106g00390, Zosma106g00540, Zosma108g00210, Zosma109g00380, Zosma10g00410, Zosma10g01260, Zosma10g01640, Zosma1110g00010, Zosma111g00450, Zosma112g00490, Zosma112g00560, Zosma112g00570, Zosma113g00620, Zosma114g00030, Zosma114g00930, Zosma114g01000, Zosma115g00290, Zosma115g00330, Zosma116g00100,
Zosma116g00120, Zosma117g00020, Zosma117g00030, Zosma11g00760, Zosma11g01040, Zosma120g00420, Zosma1213g00010, Zosma121g00490, Zosma122g00500, Zosma122g00530, Zosma125g00150, Zosma125g00640, Zosma126g00070, Zosma127g00010, Zosma128g00100, Zosma129g00030, Zosma132g00290, Zosma133g00080, Zosma133g00100, Zosma133g00230, Zosma133g00240, Zosma133g00420, Zosma135g00070, Zosma135g00080, Zosma135g00380,
Zosma136g00030, Zosma136g00070, Zosma136g00260, Zosma136g00310, Zosma13g00630, Zosma13g00930, Zosma13g01050, Zosma141g00220, Zosma144g00330, Zosma145g00030, Zosma146g00390, Zosma14g00130, Zosma14g01390, Zosma1516g00010, Zosma154g00320, Zosma155g00490, Zosma159g00470, Zosma159g00480, Zosma15g00580, Zosma161g00420, Zosma161g00530, Zosma163g00170, Zosma166g00370, Zosma166g00590, Zosma166g00610,
Zosma1674g00010, Zosma168g00090, Zosma168g00170, Zosma16g00230, Zosma16g01440, Zosma171g00170, Zosma171g00340, Zosma172g00120, Zosma172g00330, Zosma173g00070, Zosma174g00090, Zosma174g00450, Zosma176g00010, Zosma176g00110, Zosma177g00030, Zosma178g00140, Zosma178g00240, Zosma178g00330, Zosma178g00340, Zosma179g00010, Zosma17g00210, Zosma17g00370, Zosma17g00390, Zosma17g01160, Zosma17g01290,
Zosma180g00080, Zosma181g00030, Zosma182g00340, Zosma184g00140, Zosma186g00150, Zosma186g00190, Zosma187g00100, Zosma188g00120, Zosma18g00200, Zosma18g00480, Zosma18g00740, Zosma18g00950, Zosma191g00010, Zosma194g00230, Zosma197g00110, Zosma198g00110, Zosma199g00080, Zosma19g00300, Zosma1g00290, Zosma1g02110, Zosma1g02240, Zosma1g02790, Zosma1g03270, Zosma1g03960, Zosma201g00240,
Zosma205g00050, Zosma205g00060, Zosma205g00390, Zosma208g00030, Zosma209g00260, Zosma209g00350, Zosma20g00010, Zosma20g00940, Zosma20g01020, Zosma20g01030, Zosma211g00170, Zosma214g00180, Zosma215g00020, Zosma215g00030, Zosma216g00120, Zosma216g00210, Zosma216g00220, Zosma217g00150, Zosma217g00210, Zosma218g00080, Zosma21g00120, Zosma222g00080, Zosma222g00140, Zosma224g00040, Zosma224g00150,
Zosma224g00370, Zosma228g00060, Zosma22g00450, Zosma22g00800, Zosma22g00820, Zosma231g00130, Zosma234g00300, Zosma236g00180, Zosma23g00230, Zosma23g00260, Zosma23g00670, Zosma240g00200, Zosma248g00370, Zosma24g00780, Zosma252g00100, Zosma256g00180, Zosma25g01490, Zosma261g00070, Zosma261g00080, Zosma261g00280, Zosma264g00030, Zosma267g00160, Zosma267g00340, Zosma268g00010, Zosma269g00090,
Zosma26g00550, Zosma275g00070, Zosma275g00110, Zosma278g00100, Zosma283g00100, Zosma283g00110, Zosma283g00240, Zosma28g00410, Zosma28g01040, Zosma28g01100, Zosma290g00110, Zosma290g00120, Zosma295g00040, Zosma2g00770, Zosma2g00780, Zosma2g01270, Zosma306g00230, Zosma307g00220, Zosma30g00200, Zosma310g00050, Zosma31g00090, Zosma31g00395, Zosma31g00400, Zosma31g00430, Zosma31g00770,
Zosma31g01300, Zosma323g00100, Zosma330g00210, Zosma332g00040, Zosma33g00330, Zosma33g00390, Zosma342g00210, Zosma342g00220, Zosma3473g00010, Zosma34g00480, Zosma34g00570, Zosma357g00050, Zosma35g00470, Zosma362g00040, Zosma36g00280, Zosma36g00410, Zosma36g00430, Zosma374g00090, Zosma37g01150, Zosma37g01160, Zosma381g00040, Zosma381g00050, Zosma389g00030, Zosma389g00180, Zosma38g00520,
Zosma38g01060, Zosma38g01200, Zosma391g00150, Zosma39g00470, Zosma39g00620, Zosma3g00310, Zosma3g00320, Zosma3g01830, Zosma40g00330, Zosma4199g00010, Zosma41g00035, Zosma41g00040, Zosma41g00190, Zosma41g01030, Zosma41g01040, Zosma42g00290, Zosma42g01330, Zosma43g00150, Zosma43g00250, Zosma43g00350, Zosma43g00360, Zosma43g00430, Zosma44g00010, Zosma44g00660, Zosma44g01580,
Zosma450g00080, Zosma45g00150, Zosma45g00160, Zosma45g00550, Zosma45g00610, Zosma463g00060, Zosma46g00660, Zosma470g00010, Zosma477g00100, Zosma47g00630, Zosma48g00020, Zosma48g00410, Zosma48g00620, Zosma48g00630, Zosma49g00260, Zosma4g00180, Zosma4g00450, Zosma4g01600, Zosma4g02030, Zosma507g00010, Zosma508g00010, Zosma50g00020, Zosma50g00650, Zosma50g01090, Zosma52g00360,
Zosma52g00730, Zosma530g00020, Zosma530g00040, Zosma54g00660, Zosma55g00510, Zosma55g00540, Zosma55g00670, Zosma55g00720, Zosma563g00090, Zosma56g00260, Zosma56g00330, Zosma56g00380, Zosma58g00800, Zosma58g00960, Zosma59g00150, Zosma5g00270, Zosma5g01020, Zosma5g01230, Zosma5g03000, Zosma605g00040, Zosma60g00060, Zosma60g00370, Zosma60g00490, Zosma60g00580, Zosma63g00600,
Zosma64g00890, Zosma65g00670, Zosma65g00930, Zosma66g00070, Zosma66g00390, Zosma66g00410, Zosma674g00020, Zosma67g00240, Zosma67g00530, Zosma694g00010, Zosma6g01280, Zosma70g00250, Zosma70g00760, Zosma71g00410, Zosma71g00470, Zosma71g00480, Zosma74g00500, Zosma74g01180, Zosma74g01190, Zosma75g00710, Zosma767g00020, Zosma76g00610, Zosma773g00010, Zosma77g00240, Zosma77g00930,
Zosma78g00980, Zosma79g00710, Zosma7g00960, Zosma7g01310, Zosma7g01330, Zosma80g00140, Zosma80g00230, Zosma81g00580, Zosma81g00830, Zosma81g00840, Zosma83g00230, Zosma84g00570, Zosma85g00210, Zosma85g00830, Zosma87g00810, Zosma87g01010, Zosma88g00420, Zosma88g00610, Zosma89g00310, Zosma89g00500, Zosma89g00610, Zosma89g00670, Zosma8g01090, Zosma90g00070, Zosma91g00200,
Zosma91g00460, Zosma91g00590, Zosma91g00950, Zosma92g00190, Zosma92g00220, Zosma92g00230, Zosma92g00860, Zosma93g00020, Zosma93g00060, Zosma93g00340, Zosma93g00490, Zosma94g00400, Zosma96g00130, Zosma974g00010, Zosma97g00340, Zosma99g00100, Zosma99g00220, Zosma99g00840, Zosma9g00140, Zosma9g00150, Zosma9g01420
